Xylan degradation in Didymella exigua CBS 183.55

Class: Glycan degradation. Proteins placed by automatic annotation (unreviewed entries).

Other members. Genes: M421DRAFT_164597 (A0A6A5RHY5), M421DRAFT_93325 (A0A6A5RM95), M421DRAFT_58923 (A0A6A5RW12)
